Pathway: Pyruvate metabolism - Serratia ureilytica
KEGG pathway suri00620
Organism: Serratia ureilytica (Prokaryotes > Bacteria > Enterobacteria > Serratia)
Derived from the reference map by orthology, which does not show that the pathway is active here.
Class: Metabolism > Carbohydrate metabolism

Pyruvate oxidation, pyruvate => acetyl-CoA (module M00307, complete in this genome):
Step 1: Pyruvate + Thiamin diphosphate => 2-(alpha-Hydroxyethyl)thiamine diphosphate. Pyruvate + Thiamin diphosphate <=> 2-(alpha-Hydroxyethyl)thiamine diphosphate + CO2 (R00014, EC 1.2.4.1). Catalysed by pyruvate dehydrogenase E1 component: aceE (J0X03_03325), aceE (J0X03_08775).
Step 2: 2-(alpha-Hydroxyethyl)thiamine diphosphate + Enzyme N6-(lipoyl)lysine <=> [Dihydrolipoyllysine-residue acetyltransferase] S-acetyldihydrolipoyllysine + Thiamin diphosphate (R03270, EC 1.2.4.1). Catalysed by pyruvate dehydrogenase E1 component: aceE.
Step 3: [Dihydrolipoyllysine-residue acetyltransferase] S-acetyldihydrolipoyllysine <=> Acetyl-CoA + Enzyme N6-(dihydrolipoyl)lysine. Acetyl-CoA + Enzyme N6-(dihydrolipoyl)lysine <=> CoA + [Dihydrolipoyllysine-residue acetyltransferase] S-acetyldihydrolipoyllysine (R02569, EC 2.3.1.12). Catalysed by pyruvate dehydrogenase E2 component (dihydrolipoyllysine-residue acetyltransferase): aceF (J0X03_03330).
* Alternative to steps 1-3: Pyruvate => Acetyl-CoA. Pyruvate + CoA + NAD+ <=> Acetyl-CoA + CO2 + NADH + H+ (R00209, EC 1.2.1.104). Catalysed by pyruvate dehydrogenase E1 component: aceE; dihydrolipoyl dehydrogenase: J0X03_00485, lpdA (J0X03_03335); pyruvate dehydrogenase E2 component (dihydrolipoyllysine-residue acetyltransferase): aceF. Alternatively: 2 Reduced ferredoxin + Acetyl-CoA + CO2 + 2 H+ <=> 2 Oxidized ferredoxin + Pyruvate + CoA (R01196, EC 1.2.7.1). Catalysed by pyruvate-ferredoxin/flavodoxin oxidoreductase: nifJ (J0X03_10980). Alternatively: Pyruvate + CoA + Oxidized flavodoxin <=> Acetyl-CoA + CO2 + Reduced flavodoxin (R10866, EC 1.2.8.1). Catalysed by pyruvate-ferredoxin/flavodoxin oxidoreductase: nifJ.
Step 4: Enzyme N6-(dihydrolipoyl)lysine <=> Enzyme N6-(lipoyl)lysine. Enzyme N6-(dihydrolipoyl)lysine + NAD+ <=> Enzyme N6-(lipoyl)lysine + NADH + H+ (R07618, EC 1.8.1.4). Catalysed by dihydrolipoyl dehydrogenase: J0X03_00485, lpdA.

Phosphate acetyltransferase-acetate kinase pathway, acetyl-CoA => acetate (module M00579, complete in this genome):
Step 1: Acetyl-CoA <=> Acetyl phosphate. Acetyl-CoA + Orthophosphate <=> CoA + Acetyl phosphate (R00230, EC 2.3.1.8). Catalysed by phosphate acetyltransferase: pta (J0X03_06920).
Step 2: Acetyl phosphate <=> Acetate. ATP + Acetate <=> ADP + Acetyl phosphate (R00315, EC 2.7.2.1). Catalysed by acetate kinase: ackA (J0X03_06925).

CAM (Crassulacean acid metabolism), dark (module M00168, complete in this genome):
Step 1: Phosphoenolpyruvate + CO2 => Oxaloacetate. Orthophosphate + Oxaloacetate <=> H2O + Phosphoenolpyruvate + CO2 (R00345, EC 4.1.1.31). Catalysed by phosphoenolpyruvate carboxylase: ppc (J0X03_00450).
Step 2: Oxaloacetate <=> (S)-Malate. (S)-Malate + NAD+ <=> Oxaloacetate + NADH + H+ (R00342, EC 1.1.1.37). Catalysed by malate dehydrogenase: mdh (J0X03_21925).

Further reactions:
* (S)-Malate <=> Pyruvate + CO2. (S)-Malate + NADP+ <=> Pyruvate + CO2 + NADPH + H+ (R00216, EC 1.1.1.40). Catalysed by malate dehydrogenase (oxaloacetate-decarboxylating)(NADP+): maeB (J0X03_06090).
* Pyruvate <=> Phosphoenolpyruvate. ATP + Pyruvate + H2O <=> AMP + Phosphoenolpyruvate + Orthophosphate (R00199, EC 2.7.9.2). Catalysed by pyruvate, water dikinase: ppsA (J0X03_13005).
* Phosphoenolpyruvate => Pyruvate. ATP + Pyruvate <=> ADP + Phosphoenolpyruvate (R00200, EC 2.7.1.40). Catalysed by pyruvate kinase: pyk (J0X03_10050), pykF (J0X03_12935).
* Acetyl phosphate => Acetate. Acetyl phosphate + H2O <=> Acetate + Orthophosphate (R00317, EC 3.6.1.7). Catalysed by acylphosphatase: yccX (J0X03_14960).
* Acetyl-CoA + Formate <=> Pyruvate. Acetyl-CoA + Formate <=> CoA + Pyruvate (R00212, EC 2.3.1.54). Catalysed by formate C-acetyltransferase: pflB (J0X03_15275).
* Acetate <=> Acetyl adenylate. ATP + Acetate <=> Diphosphate + Acetyl adenylate (R00316, EC 6.2.1.1). Catalysed by acetyl-CoA synthetase: acs (J0X03_22475).
* Acetyl adenylate <=> Acetyl-CoA. Acetyl adenylate + CoA <=> AMP + Acetyl-CoA (R00236, EC 6.2.1.1). Catalysed by acetyl-CoA synthetase: acs.
* Acetyl-CoA => Acetoacetyl-CoA. 2 Acetyl-CoA <=> CoA + Acetoacetyl-CoA (R00238, EC 2.3.1.9). Catalysed by acetyl-CoA C-acetyltransferase: J0X03_21270.
* Acetyl-CoA => (S)-Malate. (S)-Malate + CoA <=> Acetyl-CoA + H2O + Glyoxylate (R00472, EC 2.3.3.9). Catalysed by malate synthase: aceB (J0X03_01790).
* (S)-Malate <=> Pyruvate. (S)-Malate + NAD+ <=> Pyruvate + CO2 + NADH + H+ (R00214, EC 1.1.1.38). Catalysed by malate dehydrogenase (oxaloacetate-decarboxylating): J0X03_16015.
* Pyruvate => Acetate. Pyruvate + Ubiquinone + H2O <=> Acetate + Ubiquinol + CO2 (R03145, EC 1.2.5.1). Catalysed by pyruvate dehydrogenase (quinone): poxB (J0X03_15400).
* Acetyl-CoA => Malonyl-CoA. ATP + Acetyl-CoA + HCO3- <=> ADP + Orthophosphate + Malonyl-CoA (R00742, EC 6.4.1.2). Catalysed by acetyl-CoA carboxylase, biotin carboxylase subunit: accC (J0X03_02200); acetyl-CoA carboxylase carboxyl transferase subunit alpha: accA (J0X03_04530); acetyl-CoA carboxylase carboxyl transferase subunit beta: accD (J0X03_06805); acetyl-CoA carboxylase biotin carboxyl carrier protein: accB (J0X03_02205).
* Acetyl-CoA => alpha-Isopropylmalate. alpha-Isopropylmalate + CoA <=> Acetyl-CoA + 3-Methyl-2-oxobutanoic acid + H2O (R01213, EC 2.3.3.13). Catalysed by 2-isopropylmalate synthase: leuA (J0X03_14565), leuA (J0X03_20465).
* Pyruvate <=> (R)-Lactate. (R)-Lactate + Quinone <=> Pyruvate + Hydroquinone (R11591, EC 1.1.5.12). Catalysed by D-lactate dehydrogenase (quinone): dld (J0X03_17085).
* (R)-Lactate <=> Pyruvate. (R)-Lactate + NAD+ <=> Pyruvate + NADH + H+ (R00704, EC 1.1.1.28). Catalysed by D-lactate dehydrogenase (quinone): dld; D-lactate dehydrogenase: J0X03_11000.
* Oxaloacetate <=> Phosphoenolpyruvate. ATP + Oxaloacetate <=> ADP + Phosphoenolpyruvate + CO2 (R00341, EC 4.1.1.49). Catalysed by phosphoenolpyruvate carboxykinase (ATP): pckA (J0X03_01220), pckA (J0X03_13460).
* Phosphoenolpyruvate => Pyruvate. Nucleoside triphosphate + Pyruvate <=> NDP + Phosphoenolpyruvate (R02320, EC 2.7.1.40). Catalysed by pyruvate kinase: pyk, pykF.
* (S)-Malate <=> Fumarate. (S)-Malate <=> Fumarate + H2O (R01082, EC 4.2.1.2). Catalysed by fumarate hydratase, class I: J0X03_03280; fumarate hydratase, class II: fumC (J0X03_12545).
* Fumarate => Succinate. Quinone + Succinate <=> Hydroquinone + Fumarate (R02164, EC 1.3.5.1). Catalysed by succinate dehydrogenase flavoprotein subunit: frdA (J0X03_22200); succinate dehydrogenase iron-sulfur subunit: J0X03_22205; succinate dehydrogenase subunit C: frdC (J0X03_22210); succinate dehydrogenase subunit D: frdD (J0X03_22215).
* (S)-Malate <=> Oxaloacetate. (S)-Malate + FAD <=> Oxaloacetate + FADH2 (R01257, EC 1.1.5.4). Catalysed by malate dehydrogenase (quinone): J0X03_16195.
* (S)-Lactate => Pyruvate. (S)-Lactate + 2 Ferricytochrome c <=> Pyruvate + 2 Ferrocytochrome c + 2 H+ (R00196, EC 1.1.2.3). Catalysed by L-lactate dehydrogenase (cytochrome): lldD (J0X03_04015).
* Acetaldehyde <=> Acetyl-CoA. Acetaldehyde + CoA + NAD+ <=> Acetyl-CoA + NADH + H+ (R00228, EC 1.2.1.10). Catalysed by acetaldehyde dehydrogenase / alcohol dehydrogenase: adhE (J0X03_10380).
* Acetaldehyde <=> Acetate. Acetaldehyde + NADP+ + H2O <=> Acetate + NADPH + H+ (R00711, EC 1.2.1.-). Catalysed by aldehyde dehydrogenase: J0X03_12035.
* Ethanol <=> Acetaldehyde. Ethanol + NAD+ <=> Acetaldehyde + NADH + H+ (R00754, EC 1.1.1.1). Catalysed by S-(hydroxymethyl)glutathione dehydrogenase / alcohol dehydrogenase: J0X03_16065; acetaldehyde dehydrogenase / alcohol dehydrogenase: adhE; alcohol dehydrogenase, propanol-preferring: adhP (J0X03_12040).
* (R)-S-Lactoylglutathione => (R)-Lactate. (R)-S-Lactoylglutathione + H2O <=> Glutathione + (R)-Lactate (R01736, EC 3.1.2.6). Catalysed by hydroxyacylglutathione hydrolase: J0X03_15145, gloB (J0X03_19570).
* (R)-Lactaldehyde <=> Methylglyoxal. (R)-Lactaldehyde + NAD+ <=> Methylglyoxal + NADH + H+ (R02527, EC 1.1.1.79). Catalysed by glyoxylate/hydroxypyruvate reductase: ghrA (J0X03_14235).
* Methylglyoxal => (R)-Lactate. (R)-Lactate <=> Methylglyoxal + H2O (R09796, EC 4.2.1.130). Catalysed by D-lactate dehydratase / protein deglycase: hchA (J0X03_07825).
* (R)-S-Lactoylglutathione <=> Methylglyoxal. (R)-S-Lactoylglutathione <=> Glutathione + Methylglyoxal (R02530, EC 4.4.1.5). Catalysed by lactoylglutathione lyase: gloA (J0X03_10775), gloA (J0X03_12850), J0X03_19145.

Other genes on the map:
* ghrB (J0X03_23710): glyoxylate/hydroxypyruvate reductase GhrB [K00090; EC 1.1.1.79, 1.1.1.81, 1.1.1.215]
* J0X03_10135: fumarylacetoacetate hydrolase family protein [K29029; EC 5.3.2.2]

Compounds on the reference map, across all species:
Pyruvate; Acetyl-CoA; Acetate; Oxaloacetate; Succinate; Formate; Thiamin diphosphate; Phosphoenolpyruvate; Malonyl-CoA; Acetaldehyde; Fumarate; (S)-Malate; (S)-Lactate; Acetyl phosphate; (R)-Lactate; Acetoacetyl-CoA; (S)-Lactaldehyde; Ethanol; Methylglyoxal; (R)-Lactaldehyde; (R)-2-Hydroxybutane-1,2,4-tricarboxylate; (R)-2-Ethylmalate; alpha-Isopropylmalate; Acetylenedicarboxylate; (R)-S-Lactoylglutathione; 2-Hydroxyethylenedicarboxylate; 2-(alpha-Hydroxyethyl)thiamine diphosphate; Acetyl adenylate; 2-Propylmalate; Enzyme N6-(lipoyl)lysine; Enzyme N6-(dihydrolipoyl)lysine; [Dihydrolipoyllysine-residue acetyltransferase] S-acetyldihydrolipoyllysine

Modules complete in this genome:
* Phosphate acetyltransferase-acetate kinase pathway, acetyl-CoA => acetate (M00579)
* CAM (Crassulacean acid metabolism), dark (M00168)
* Pyruvate oxidation, pyruvate => acetyl-CoA (M00307)

Related pathways:
* Glycolysis / Gluconeogenesis; Citrate cycle (TCA cycle); Fatty acid biosynthesis; Alanine, aspartate and glutamate metabolism; Glycine, serine and threonine metabolism; Valine, leucine and isoleucine biosynthesis; Lysine biosynthesis; Glyoxylate and dicarboxylate metabolism; Propanoate metabolism; Butanoate metabolism; Nicotinate and nicotinamide metabolism
